Nsd1
Organism: Rattus norvegicus (translated from human by orthology)
Identifier: A0A8I6AMN8

Regulation collected from pathway and interaction resources:
- Binding partners, no direction known: H4c2; Hist1h4m; H4c16 [BioGRID, HINT, Lit-BM-17; PMID 21806967, 24412544, 25494638]; Rara [HPRD, SPIKE; PMID 9628876, 16713569]; Zfp496 [HINT, HPRD, Lit-BM-17; PMID 15169884, 21972110]